PHLPP2: predicted functional interactions
Reactome functional interaction network. Organism: Homo sapiens.

PHLPP2 has a predicted functional interaction (classifier score) with PHLPP1 (0.97).